Cell wall organisation > cutin and suberin > cuticular lipid formation > acyl-reduction pathway > wax ester synthase and diacylglycerol acyltransferase
Oryza brachyantha, MapMan bin assignment (PLAZA 5.0)

Identifier: 21.9.1.6.2
Parent bin: Cell wall organisation > cutin and suberin > cuticular lipid formation > acyl-reduction pathway

Genes assigned to this bin (3):
- OB01G35780
- OB01G41280
- OB05G32850
